# ABC transporters - Pseudoduganella chitinolytica
KEGG pathway tct02010
Organism: Pseudoduganella chitinolytica (Prokaryotes > Bacteria > Betaproteobacteria > Pseudoduganella)
Genes are placed on KEGG's reference pathway by orthology. The organism may not use every step.
Class: Environmental Information Processing > Membrane transport

The ATP-binding cassette (ABC) transporters form one of the largest known protein families, and are widespread in bacteria, archaea, and eukaryotes. They couple ATP hydrolysis to active transport of a wide variety of substrates such as ions, sugars, lipids, sterols, peptides, proteins, and drugs. The structure of a prokaryotic ABC transporter usually consists of three components; typically two integral membrane proteins each having six transmembrane segments, two peripheral proteins that bind and hydrolyze ATP, and a periplasmic (or lipoprotein) substrate-binding protein. Many of the genes for the three components form operons as in fact observed in many bacterial and archaeal genomes. On the other hand, in a typical eukaryotic ABC transporter, the membrane spanning protein and the ATP-binding protein are fused, forming a multi-domain protein with the membrane-spanning domain (MSD) and the nucleotide-binding domain (NBD).

Interactions and regulation (reference wiring, genes placed by orthology):
* Sulfate/Thiosulfate is linked to the complex of PX653_27740 [cysA] + cysW + cysT + PX653_04420 [cysP] (relation type not given).
* Orthophosphate is linked to the complex of pstB + pstA + pstC + pstS (relation type not given).
* Tungstate is linked to the complex of PX653_04180 [tupC] + PX653_04175 [tupB] + PX653_04185 [tupA] (relation type not given).
* Nitrate/Nitrite/Cyanate is linked to PX653_18910 [nrtA] (relation type not given).
* Orthophosphoric monoester is linked to the complex of PX653_11135 [phnC] + phnE/PX653_11140 [phnE] + PX653_11130 [phnD] (relation type not given).
* Lipopolysaccharide is linked to the complex of PX653_26645 [wzt] + PX653_26650 [wzm] (relation type not given).
* Alkanesulfonate is linked to the complex of PX653_18925 [ssuB] + ssuC/PX653_18920 [ssuC] + PX653_18930 [ssuA] (relation type not given).
* L-Glutamate/L-Aspartate is linked to PX653_20060 [gltL] (relation type not given).
* Sodium cation is linked to the complex of PX653_16550 [natA] + PX653_16555 [natB] (relation type not given).
* Fe3+ is linked to the complex of PX653_00250 [afuB] + PX653_00245 [afuA] (relation type not given).
* Molybdate is linked to the complex of PX653_11730 [modC] + modB + modA (relation type not given).
* Lipoprotein is linked to the complex of lolD + PX653_08140 [lolC_E_F]/PX653_08145 [lolC_E_F] (relation type not given).
* Lipopolysaccharide is linked to the complex of lptB + lptG + lptF (relation type not given).
* Maltose/Maltodextrin is linked to ugpC/PX653_14055 [malK]/PX653_08330 [msmX] (relation type not given).
* Betaine/Choline/L-Proline is linked to PX653_17935 [opuC] (relation type not given).
* Galactose oligosaccharide/Cyclomaltodextrin/Maltodextrin is linked to ugpC/PX653_14055 [malK]/PX653_08330 [msmX] (relation type not given).
* L-Valine/L-Leucine/L-Isoleucine is linked to the complex of PX653_04050 [livF] group (PX653_04050 [livF], PX653_21000 [livF], PX653_21440 [livF], PX653_26415 [livF], PX653_27670 [livF]) + PX653_04055 [livG] group (PX653_04055 [livG], PX653_20980 [livG], PX653_21445 [livG], PX653_26420 [livG], PX653_27665 [livG]) + PX653_04060 [livM] group (PX653_04060 [livM], PX653_20990 [livM], PX653_21425 [livM], PX653_26425 [livM], PX653_27660 [livM]) + PX653_04065 [livH] group (PX653_04065 [livH], PX653_20985 [livH], PX653_21430 [livH], PX653_27655 [livH]) + PX653_04070 [livK] group (PX653_04070 [livK], PX653_20995 [livK], PX653_21435 [livK], PX653_22410 [livK], PX653_26410 [livK], PX653_26965 [livK], PX653_27350 [livK], PX653_27355 [livK]) (relation type not given).
* Melibiose/Raffinose/Isomaltotriose is linked to ugpC/PX653_08330 [msmX] (relation type not given).
* Mannitol/D-Sorbitol is linked to ugpC/PX653_14055 [malK]/PX653_08330 [msmX] (relation type not given).
* Sucrose/Maltose/alpha,alpha-Trehalose is linked to ugpC/PX653_08330 [msmX] (relation type not given).
* alpha,alpha-Trehalose/Maltose is linked to ugpC/PX653_14055 [malK] (relation type not given).
* Cellobiose is linked to ugpC/PX653_08330 [msmX] (relation type not given).
* Chitobiose is linked to the complex of PX653_14045 [chiG] + PX653_14040 [chiF] + PX653_14035 [chiE] (relation type not given).
* alpha-1,5-L-Arabinobiose/alpha-1,5-L-Arabinotriose/alpha-1,5-L-Arabinotetraose is linked to ugpC/PX653_08330 [msmX] (relation type not given).
* Chitobiose is linked to ugpC/PX653_08330 [msmX] (relation type not given).
* Phospholipid is linked to the complex of PX653_20305 [mlaF]/PX653_22280 [mlaF] + mlaE/PX653_02805 [mlaE]/PX653_20300 [mlaE] + PX653_22300 [mlaC] + mlaD/PX653_02800 [mlaD]/PX653_20310 [mlaD] + PX653_22305 [mlaB] (relation type not given).
* D-Glucose/D-Mannose is linked to the complex of ugpC/PX653_08330 [msmX] + PX653_08335 [gtsC]/PX653_18870 [gtsC] + PX653_08340 [gtsB]/PX653_18865 [gtsB] + PX653_08345 [gtsA]/PX653_18850 [gtsA] (relation type not given).
* Adenosine/Inosine/Uridine is linked to the complex of PX653_15500 [bmpA] + PX653_15515 [nupC] + PX653_15505 [nupA] + PX653_15510 [nupB] (relation type not given).
* D-Xylose is linked to the complex of xylG + gguB + xylF (relation type not given).
* AI-2/D-Ribose/D-Xylose is linked to the complex of PX653_03515 [rbsA] + PX653_03520 [rbsC] + PX653_03510 [rbsB] (relation type not given).
* D-Galactofuranose is linked to the complex of PX653_03860 [ytfQ] + PX653_03865 [ytfR] + yjfF/PX653_03870 [ytfT] (relation type not given).
* D-Fructose is linked to the complex of PX653_01955 [frcA] + PX653_01960 [frcC] + PX653_01965 [frcB] (relation type not given).
* D-Rhamnose is linked to the complex of PX653_14740 [rhaT] + PX653_14750 [rhaQ] + PX653_14745 [rhaP] + rhaS (relation type not given).
* Glycerol is linked to the complex of PX653_26090 [glpS] + PX653_26105 [glpQ] + PX653_26100 [glpP] + PX653_26115 [glpV] + PX653_26095 [glpT] (relation type not given).

Genes:
* PX653_04420: sulfate ABC transporter substrate-binding protein [K02048]
* PX653_27715: sulfate ABC transporter substrate-binding protein [K23163]
* cysT (PX653_27730): sulfate ABC transporter permease subunit CysT [K02046]
* cysW (PX653_27735): sulfate ABC transporter permease subunit CysW [K02047]
* PX653_27740: sulfate ABC transporter ATP-binding protein [K02045; EC 7.3.2.3]
* PX653_04185: substrate-binding domain-containing protein [K05772]
* PX653_04175: ABC transporter permease [K05773]
* PX653_04180: energy-coupling factor ABC transporter ATP-binding protein [K06857; EC 7.3.2.6]
* PX653_18910: CmpA/NrtA family ABC transporter substrate-binding protein [K15576]
* PX653_18930: ABC transporter substrate-binding protein [K15553]
* ssuC (PX653_04250): aliphatic sulfonate ABC transporter permease SsuC [K15554]
* PX653_18920: ABC transporter permease [K15554]
* PX653_18925: ABC transporter ATP-binding protein [K15555; EC 7.6.2.14]
* modA (PX653_10295): molybdate ABC transporter substrate-binding protein [K02020]
* modB (PX653_11735): molybdate ABC transporter permease subunit [K02018]
* PX653_11730: ATP-binding cassette domain-containing protein [K02017; EC 7.3.2.5]
* PX653_00245: ABC transporter substrate-binding protein [K02012]
* PX653_00250: iron ABC transporter permease [K02011]
* PX653_17935: glycine betaine ABC transporter substrate-binding protein [K05845, K05846]
* ugpC (PX653_13680): sn-glycerol-3-phosphate ABC transporter ATP-binding protein UgpC [K10111; EC 7.5.2.-]
* PX653_14055: ABC transporter ATP-binding protein [K10111; EC 7.5.2.-]
* PX653_08330: ABC transporter ATP-binding protein [K10112; EC 7.5.2.-]
* ugpC (PX653_18875): sn-glycerol-3-phosphate ABC transporter ATP-binding protein UgpC [K10112; EC 7.5.2.-]
* PX653_14035: extracellular solute-binding protein [K17244]
* PX653_14040: sugar ABC transporter permease [K17245]
* PX653_14045: carbohydrate ABC transporter permease [K17246]
* PX653_22300: ABC transporter substrate-binding protein [K07323]
* PX653_02800: MlaD family protein [K02067]
* PX653_20310: MlaD family protein [K02067]
* mlaD (PX653_22290): outer membrane lipid asymmetry maintenance protein MlaD [K02067]
* PX653_02805: ABC transporter permease [K02066]
* PX653_20300: ABC transporter permease [K02066]
* mlaE (PX653_22285): lipid asymmetry maintenance ABC transporter permease subunit MlaE [K02066]
* PX653_22305: STAS domain-containing protein [K07122]
* PX653_20305: ATP-binding cassette domain-containing protein [K02065]
* PX653_22280: ABC transporter ATP-binding protein [K02065]
* PX653_15500: BMP family ABC transporter substrate-binding protein [K07335]
* PX653_15510: ABC transporter permease [K23535]
* PX653_15515: ABC transporter permease [K23536]
* PX653_15505: ABC transporter ATP-binding protein [K23537]
* PX653_08345: ABC transporter substrate-binding protein [K17315]
* PX653_18850: ABC transporter substrate-binding protein [K17315]
* PX653_08340: sugar ABC transporter permease [K17316]
* PX653_18865: sugar ABC transporter permease [K17316]
* PX653_08335: carbohydrate ABC transporter permease [K17317]
* PX653_18870: carbohydrate ABC transporter permease [K17317]
* PX653_03510: sugar ABC transporter substrate-binding protein [K10439]
* PX653_03520: ABC transporter permease [K10440]
* PX653_03515: sugar ABC transporter ATP-binding protein [K10441; EC 7.5.2.7]
* rbsD (PX653_03535): D-ribose pyranase [K06726; EC 5.4.99.62]
* PX653_03860: ABC transporter substrate-binding protein [K23508]
* PX653_03870: ABC transporter permease [K23509]
* yjfF (PX653_03875): sugar ABC transporter permease YjfF [K23509]
* PX653_03865: sugar ABC transporter ATP-binding protein [K10820; EC 7.5.2.9]
* xylF (PX653_03575): D-xylose ABC transporter substrate-binding protein [K10543]
* gguB (PX653_13585): sugar ABC transporter permease [K10544]
* xylG (PX653_13580): D-xylose ABC transporter ATP-binding protein [K10545; EC 7.5.2.10]
* PX653_01965: sugar ABC transporter substrate-binding protein [K10552]
* PX653_01960: ABC transporter permease [K10553]
* PX653_01955: ATP-binding cassette domain-containing protein [K10554]
* rhaS (PX653_14735): rhamnose ABC transporter substrate-binding protein [K10559]
* PX653_14745: ABC transporter permease [K10560]
* PX653_14750: ABC transporter permease [K10561]
* PX653_14740: sugar ABC transporter ATP-binding protein [K10562; EC 7.5.2.-]
* PX653_26115: ABC transporter substrate-binding protein [K17321]
* PX653_26100: sugar ABC transporter permease [K17322]
* PX653_26105: carbohydrate ABC transporter permease [K17323]
* PX653_26090: ABC transporter ATP-binding protein [K17324]
* PX653_26095: ABC transporter ATP-binding protein [K17325]
* pstS (PX653_10855): phosphate ABC transporter substrate-binding protein PstS [K02040]
* pstC (PX653_10850): phosphate ABC transporter permease subunit PstC [K02037]
* pstA (PX653_10845): phosphate ABC transporter permease PstA [K02038]
* pstB (PX653_10840): phosphate ABC transporter ATP-binding protein PstB [K02036; EC 7.3.2.1]
* PX653_11130: putative selenate ABC transporter substrate-binding protein [K02044]
* PX653_11140: ABC transporter permease [K02042]
* phnE (PX653_11145): phosphonate ABC transporter, permease protein PhnE [K02042]
* PX653_11135: ATP-binding cassette domain-containing protein [K02041; EC 7.3.2.2]
* PX653_20060: amino acid ABC transporter ATP-binding protein [K10004; EC 7.4.2.1]
* PX653_04070: ABC transporter substrate-binding protein [K01999]
* PX653_20995: ABC transporter substrate-binding protein [K01999]
* PX653_21435: ABC transporter substrate-binding protein [K01999]
* PX653_22410: branched-chain amino acid ABC transporter substrate-binding protein [K01999]
* PX653_26410: ABC transporter substrate-binding protein [K01999]
* PX653_26965: branched-chain amino acid ABC transporter substrate-binding protein [K01999]
* PX653_27350: branched-chain amino acid ABC transporter substrate-binding protein [K01999]
* PX653_27355: branched-chain amino acid ABC transporter substrate-binding protein [K01999]
* PX653_04065: branched-chain amino acid ABC transporter permease [K01997]
* PX653_20985: branched-chain amino acid ABC transporter permease [K01997]
* PX653_21430: branched-chain amino acid ABC transporter permease [K01997]
* PX653_27655: branched-chain amino acid ABC transporter permease [K01997]
* PX653_04060: branched-chain amino acid ABC transporter permease [K01998]
* PX653_20990: branched-chain amino acid ABC transporter permease [K01998]
* PX653_21425: branched-chain amino acid ABC transporter permease [K01998]
* PX653_26425: branched-chain amino acid ABC transporter permease [K01998]
* PX653_27660: ABC transporter ATP-binding protein [K01998]
* PX653_04055: ABC transporter ATP-binding protein [K01995]
* PX653_20980: ABC transporter ATP-binding protein [K01995]
* PX653_21445: ABC transporter ATP-binding protein [K01995]
* PX653_26420: ABC transporter ATP-binding protein [K01995]
* PX653_27665: ABC transporter ATP-binding protein [K01995]
* PX653_04050: ABC transporter ATP-binding protein [K01996]
* PX653_21000: ABC transporter ATP-binding protein [K01996]
* PX653_21440: ABC transporter ATP-binding protein [K01996]
* PX653_26415: ABC transporter ATP-binding protein [K01996]
* PX653_27670: ABC transporter ATP-binding protein [K01996]
* PX653_26650: ABC transporter permease [K09690]
* PX653_26645: ABC transporter ATP-binding protein [K09691; EC 7.5.2.14]
* PX653_16555: ABC transporter permease subunit [K09696]
* PX653_16550: ATP-binding cassette domain-containing protein [K09697; EC 7.2.2.4]
* PX653_08140: lipoprotein-releasing ABC transporter permease subunit [K09808]
* PX653_08145: lipoprotein-releasing ABC transporter permease subunit [K09808]
* lolD (PX653_08135): lipoprotein-releasing ABC transporter ATP-binding protein LolD [K09810; EC 7.6.2.-]
* lptF (PX653_12945): LPS export ABC transporter permease LptF [K07091]
* lptG (PX653_12940): LPS export ABC transporter permease LptG [K11720]
* lptB (PX653_24690): LPS export ABC transporter ATP-binding protein [K06861; EC 7.5.2.5]
* ftsX (PX653_15930): permease-like cell division protein FtsX [K09811]
* PX653_15925: ATP-binding cassette domain-containing protein [K09812]
* msbA (PX653_06565): lipid A export permease/ATP-binding protein MsbA [K11085; EC 7.5.2.6]
* PX653_27160: ATP-binding cassette domain-containing protein [K18889]
* PX653_27155: ABC transporter transmembrane domain-containing protein [K18890]
* PX653_22990: peptidase domain-containing ABC transporter [K11004]
* PX653_08025: peptidase domain-containing ABC transporter [K13409]
* PX653_11575: peptidase domain-containing ABC transporter [K13409]
* PX653_14975: peptidase domain-containing ABC transporter [K13409]
* PX653_18080: peptidase domain-containing ABC transporter [K13409]
* PX653_19170: peptidase domain-containing ABC transporter [K13409]
* PX653_22725: ABC transporter transmembrane domain-containing protein [K13409]
* PX653_20070: ABC transporter ATP-binding protein/permease [K24821]
* PX653_26530: ABC transporter ATP-binding protein [K24821]
* PX653_26685: type I secretion system permease/ATPase [K12536]
* PX653_15170: ABC transporter ATP-binding protein/permease [K02471]

Compounds on the reference map, across all species:
Orthophosphate; L-Glutamate; D-Glucose; Heme; Manganese; Glycine; Zinc cation; L-Alanine; L-Lysine; L-Aspartate; Glutathione; Sulfate; L-Arginine; L-Glutamine; L-Serine; Copper; L-Ornithine; L-Phenylalanine; Urea; Nitrite; Sucrose; sn-Glycerol 3-phosphate; D-Fructose; Oligopeptide; Dipeptide; Choline; Glycerol; Biotin; D-Ribose; L-Leucine; Putrescine; L-Histidine; myo-Inositol; N-Acetyl-D-glucosamine; L-Proline; L-Amino acid; D-Mannose; Cobalt ion; D-Xylose; L-Valine; Cellobiose; L-Threonine; Maltose; Adenosine; Lactose; Nitrate; Taurine; Riboflavin; L-Arabinose; HCO3-; Nickel; Inosine; Uridine; Spermidine; Thiosulfate; Deoxyguanosine; D-Galacturonate; Lipopolysaccharide; Thiamine; Xylitol; Guanosine; Mannitol; L-Isoleucine; 5-Aminolevulinate; Pectate; Cytidine; Carnitine; L-Cystine; Raffinose; Erythritol; Deoxyuridine; Deoxyadenosine; Betaine; D-Sorbitol; D-Methionine; Phospholipid; Deoxycytidine; Choline sulfate; Cyclomaltodextrin; alpha,alpha-Trehalose; Orthophosphoric monoester; Hydroxyproline; Inositol 1-phosphate; 4-Trimethylammoniobutanoate; 4-Amino-5-hydroxymethyl-2-methylpyrimidine; Sodium cation; Cyanate; D-Allose; Phthalate; Xylobiose; Bacitracin; Chitobiose; Nopaline; D-Rhamnose; Xanthosine; Lipoprotein; Maltotriose; Maltodextrin; Oleandomycin; Isomaltotriose; Digalacturonate; 2-Aminoethylphosphonate; Galactose oligosaccharide; Methyl beta-D-galactoside; (E)-4-(Trimethylammonio)but-2-enoate; Octopine; Ciprofloxacin; Melibiose; Deoxyinosine; Vitamin B12; Fe(III)hydroxamate; Fe(III)dicitrate; Fe-enterobactin; Molybdate; Norfloxacin; Capsular polysaccharide; Lipo-oligosaccharide; Teichoic acid; Hemine; Sparfloxacin; Moxifloxacin; Polymyxin B; Colistin sulfate; Fe2+; Fe3+; Alkanesulfonate; Coelichelin; AI-2; Mannopine; Nickel(2+); N-Formyl-4-amino-5-aminomethyl-2-methylpyrimidine; alpha-1,5-L-Arabinobiose; alpha-1,5-L-Arabinotriose; alpha-1,5-L-Arabinotetraose; Aldotetraouronic acid; Tungstate; D-Galactofuranose; S-Methyl-L-cysteine; Maltotetraose
